Organism: Petunia axillaris
Source: MapMan bin assignment (PLAZA 5.0)

Genes assigned to this bin (1):
- Peaxi162Scf00017g02338

MapMan bin: Cell cycle organisation > mitosis and meiosis > meiotic recombination > meiotic double strand break initiation > accessory protein (PRD1/MEI1)
Identifier: 13.3.5.2.2
Parent bin: Cell cycle organisation > mitosis and meiosis > meiotic recombination > meiotic double strand break initiation
